# Acinetobacter guillouiae NBRC 110550

Carbohydrate-active enzymes of this genome, by CAZy family (locus or protein name [GenBank protein]).
Taxonomy ID: 106649
Lineage: cellular organisms; Bacteria; Pseudomonadati; Pseudomonadota; Gammaproteobacteria; Moraxellales; Moraxellaceae; Acinetobacter
Glycoside Hydrolases (GH) in 18 proteins; GlycosylTransferases (GT) in 22 proteins; Carbohydrate Esterases (CE) in 3 proteins; Carbohydrate-Binding Modules (CBM) in 5 proteins

GH3 (1): AS4_05650 (NagZ) [BAP35505.1]
GH23 (5): AS4_05140 [BAP35454.1]; AS4_11020 [BAP36042.1]; AS4_11050 [BAP36045.1]; AS4_17450 [BAP36685.1]; AS4_23270 [BAP37267.1]
GH23+CBM50+CBM50+CBM50+CBM50+CBM50+CBM50+CBM50+CBM50 (1): AS4_12370 [BAP36177.1]
GH24 (4): AS4_27800 [BAP37720.1]; AS4_17540 [BAP36694.1]; AS4_22390 [BAP37179.1]; AS4_28560 [BAP37796.1]
GH25 (1): AS4_01920 [BAP35132.1]
GH103 (2): AS4_12600 (MltB) [BAP36200.1]; AS4_43380 [BAP39278.1]
GH108 (1): AS4_06530 [BAP35593.1]
GHnc (2): AS4_12590 [BAP36199.1]; AS4_31500 [BAP38090.1]
GT2 (4): AS4_09440 [BAP35884.1]; AS4_27540 [BAP37694.1]; AS4_42480 [BAP39188.1]; AS4_42500 [BAP39190.1]
GT4 (1): AS4_38130 [BAP38753.1]
GT19 (1): AS4_24520 (LpxB) [BAP37392.1]
GT25 (5): AS4_06710 [BAP35611.1]; AS4_06730 [BAP35613.1]; AS4_06740 [BAP35614.1]; AS4_06750 [BAP35615.1]; AS4_06790 [BAP35619.1]
GT28 (1): AS4_01620 (MurG) [BAP35102.1]
GT30 (1): AS4_42190 (KdtA) [BAP39159.1]
GT51 (3): AS4_32690 (MtgA) [BAP38209.1]; AS4_13390 (MrcB) [BAP36279.1]; AS4_40430 [BAP38983.1]
GT73 (1): AS4_06770 [BAP35617.1]
GT83 (1): AS4_27560 [BAP37696.1]
GT119 (3): AS4_23490 (RodA) [BAP37289.1]; AS4_12610 (RodA) [BAP36201.1]; AS4_41080 (FtsW) [BAP39048.1]
GT121 (1): AS4_03300 [BAP35270.1]
CE4 (1): AS4_22360 [BAP37176.1]
CE4+GH153 (1): AS4_09430 [BAP35883.1]
CE11 (1): AS4_01680 (LpxC) [BAP35108.1]
CBM50 (3): AS4_16930 [BAP36633.1]; AS4_36540 [BAP38594.1]; AS4_41610 [BAP39101.1]
CBM50+CBM50 (1): AS4_41930 [BAP39133.1]